A KEGG organism pathway
Organism: Chondromyces crocatus (Prokaryotes > Bacteria > Myxococcota > Chondromyces)
Derived from the reference map by orthology, which does not show that the pathway is active here.

## Reactions
UDP-glucose <=> UDP-glucuronate. UDP-glucose + H2O + 2 NAD+ <=> UDP-glucuronate + 2 NADH + 2 H+ (R00286, EC 1.1.1.22). Catalysed by UDPglucose 6-dehydrogenase: ugd (CMC5_037300).
D-Glucose 1-phosphate => UDP-glucose. UTP + D-Glucose 1-phosphate <=> Diphosphate + UDP-glucose (R00289, EC 2.7.7.9). Catalysed by UTP--glucose-1-phosphate uridylyltransferase: CMC5_006010.
D-Ribulose 5-phosphate <=> D-Xylulose 5-phosphate (R01529, EC 5.1.3.1). Catalysed by ribulose-phosphate 3-epimerase: rpe (CMC5_005670).

Name of this pathway: Pentose and glucuronate interconversions - Chondromyces crocatus
KEGG pathway ccro00040
Class: Metabolism > Carbohydrate metabolism
